Tricarboxylic acid cycle in Lentzea fradiae

Class: Carbohydrate metabolism. Proteins placed by automatic annotation (unreviewed entries).

Sub-pathway: isocitrate from oxaloacetate
Step 1 of 2: citrate synthase (unknown stereospecificity) (EC 2.3.3.16); citrate (Si)-synthase (EC 2.3.3.1). Genes: SAMN05216553_114237 (A0A1G7YYW3), SAMN05216553_11583 (A0A1G7ZAT9)
  oxaloacetate + acetyl-CoA + H2O = citrate + CoA + H(+) [RHEA:16845]
Step 2 of 2: aconitate hydratase (EC 4.2.1.3). Genes: SAMN05216553_10110 (A0A1G7K0F6)
  citrate = D-threo-isocitrate [RHEA:10336]

Sub-pathway: succinyl-CoA from 2-oxoglutarate (dehydrogenase route)
Step 1 of 1: dihydrolipoyllysine-residue succinyltransferase (EC 2.3.1.61); oxoglutarate dehydrogenase (succinyl-transferring) (EC 1.2.4.2). Genes: SAMN05216553_104273 (A0A1G7Q7A5)
  N(6)-[(R)-dihydrolipoyl]-L-lysyl-[protein] + succinyl-CoA = N(6)-[(R)-S(8)-succinyldihydrolipoyl]-L-lysyl-[protein] + CoA [RHEA:15213]
  N(6)-[(R)-lipoyl]-L-lysyl-[protein] + 2-oxoglutarate + H(+) = N(6)-[(R)-S(8)-succinyldihydrolipoyl]-L-lysyl-[protein] + CO2 [RHEA:12188]

Sub-pathway: succinate from succinyl-CoA (ligase route)
Step 1 of 1: succinate--CoA ligase (ADP-forming) (EC 6.2.1.5); succinate--CoA ligase (GDP-forming) (EC 6.2.1.4). Genes: sucC (SAMN05216553_102646, A0A1G7N323), sucD (SAMN05216553_102647, A0A1G7N339)
  succinate + ATP + CoA = succinyl-CoA + ADP + phosphate [RHEA:17661]
  GTP + succinate + CoA = succinyl-CoA + GDP + phosphate [RHEA:22120]

Sub-pathway: fumarate from succinate (eukaryal route)
Step 1 of 1: succinate dehydrogenase (EC 1.3.5.1). Genes: SAMN05216553_10451 (A0A1G7PSS8)
  a quinone + succinate = fumarate + a quinol [RHEA:40523]

Sub-pathway: (S)-malate from fumarate
Step 1 of 1: fumarate hydratase (EC 4.2.1.2). Genes: fumC (SAMN05216553_111167, A0A1G7WZL8)
  (S)-malate = fumarate + H2O [RHEA:12460]

Not placed at a step:
Other members. Genes: SAMN05216553_10945 (A0A1G7V7Y4), SAMN05216553_11582 (A0A1G7ZB49)
